One subsystem of AGORA2 Streptococcus uberis 0140J, a genome-scale metabolic model of Streptococcus uberis 0140J, version 2.01: 26 reactions and 21 genes.

1. Meso-diaminopimelate D-dehydrogenase, EC 1.4.1.16
   meso-2,6-Diaminoheptanedioate + Water + Nicotinamide adenine dinucleotide phosphate <=> proton + L-2-Amino-6-oxopimelate + Nicotinamide adenine dinucleotide phosphate - reduced + Ammonium  (cytosol)
   Genes: 218495.5.379.peg

2. dihydroneopterin aldolase, EC 4.1.2.25
   Dihydroneopterin => 2-Amino-4-hydroxy-6-hydroxymethyl-7,8-dihydropteridine + glycolaldehyde  (cytosol)
   Genes: 218495.5.787_7.peg

3. dihydropteroate synthase, EC 2.5.1.15
   2-Amino-4-hydroxy-6-hydroxymethyl-7,8-dihydropteridine + 4-Aminobenzoate => Dihydropteroate + Water  (cytosol)
   Genes: g.405.peg.1460

4. dihydrofolate synthase, EC 6.3.2.12
   ATP + Dihydropteroate + L-glutamate => ADP + 7,8-Dihydrofolate + proton + hydrogenphosphate  (cytosol)
   Genes: 218495.5.784_11_19.peg

5. dihydrofolate reductase, EC 1.5.1.3
   7,8-Dihydrofolate + Nicotinamide adenine dinucleotide phosphate <=> Folate + Nicotinamide adenine dinucleotide phosphate - reduced  (cytosol)
   Genes: g.405.peg.1597 or g.405.peg.1377

6. Dihydrofolate Reductase, EC 1.5.1.3
   7,8-Dihydrofolate + proton + Nicotinamide adenine dinucleotide phosphate - reduced <=> Nicotinamide adenine dinucleotide phosphate + 5,6,7,8-Tetrahydrofolate  (cytosol)
   Genes: 218495.5.740_12.peg or 218495.5.846_12.peg

7. Folylpolyglutamate Synthetase, EC 6.3.2.17
   ATP + 4 L-glutamate + 5,6,7,8-Tetrahydrofolate => pentaglutamyl folate (THF) + ADP + 3 Water + proton + hydrogenphosphate  (cytosol)
   Genes: 218495.3.peg.729

8. TetrahydrofolateL-glutamate gamma-ligase (ADP-forming), EC 6.3.2.17
   ATP + L-glutamate + 5,6,7,8-Tetrahydrofolate => ADP + proton + hydrogenphosphate + Tetrahydrofolyl-[Glu](2)  (cytosol)
   Genes: 218495.5.784_11_19.peg

9. Formate-Tetrahydrofolate Ligase, EC 6.3.2.17
   ATP + Formate + 5,6,7,8-Tetrahydrofolate => 10-Formyltetrahydrofolate + ADP + hydrogenphosphate  (cytosol)
   Genes: g.405.peg.1514

10. Folylpolyglutamate Synthetase (10Fthf), EC 6.3.2.17
   10-Formyltetrahydrofolate + ATP + 4 L-glutamate => 10-formyltetrahydrofolate-[Glu](5) + ADP + 3 Water + proton + hydrogenphosphate  (cytosol)
   Genes: g.405.peg.1283 and g.405.peg.1283

11. Methenyltetrahydrofolate Cyclohydrolase, EC 3.5.4.9
   Water + 5,10-Methenyltetrahydrofolate <=> 10-Formyltetrahydrofolate + proton  (cytosol)
   Genes: g.405.peg.1514 or (g.405.peg.834 and g.405.peg.834)

12. Glutamate formiminotransferase (EC 2.1.2.5) @ Glutamate formyltransferase
   5-Formiminotetrahydrofolate + L-glutamate <=> N-Formimidoyl-L-glutamate + proton + 5,6,7,8-Tetrahydrofolate  (cytosol)
   Genes: g.405.peg.323

13. Glycine Cleavage System, EC 2.1.2.10
   Glycine + Nicotinamide adenine dinucleotide + 5,6,7,8-Tetrahydrofolate => Carbon dioxide + 5,10-Methylenetetrahydrofolate + Nicotinamide adenine dinucleotide - reduced + Ammonium  (cytosol)
   Genes: g.405.peg.1417

14. Methylenetetrahydrofolate Dehydrogenase (NADP), EC 1.5.1.5
   5,10-Methylenetetrahydrofolate + Nicotinamide adenine dinucleotide phosphate <=> 5,10-Methenyltetrahydrofolate + Nicotinamide adenine dinucleotide phosphate - reduced  (cytosol)
   Genes: g.405.peg.834 and g.405.peg.834

15. aminomethyltransferase
   5-formyltetrahydrofolate(2-) + proton <=> Water + 5,10-Methenyltetrahydrofolate  (cytosol)
   Genes: g.405.peg.1417

16. 5-Methyltetrahydrofolate:NAD+ Oxidoreductase / Ec:1.5.1.20
   5-Methyltetrahydrofolate + Nicotinamide adenine dinucleotide <=> 2 proton + 5,10-Methylenetetrahydrofolate + Nicotinamide adenine dinucleotide - reduced  (cytosol)

17. 2-amino-4-hydroxy-6-hydroxymethyldihydropteridine diphosphokinase, EC 2.7.6.3
   2-Amino-4-hydroxy-6-hydroxymethyl-7,8-dihydropteridine + ATP => 2-Amino-4-hydroxy-6-hydroxymethyl-7,8-dihydropteridine diphosphate + AMP + proton  (cytosol)
   Genes: 218495.5.788.peg

18. dihydropteroate synthase, EC 2.5.1.15
   2-Amino-4-hydroxy-6-hydroxymethyl-7,8-dihydropteridine diphosphate + 4-Aminobenzoate => Dihydropteroate + Diphosphate  (cytosol)
   Genes: 218495.5.786.peg

19. dihydroneopterin aldolase, EC 4.1.2.25
   Dihydroneopterin => 6-hydroxymethyl dihydropterin + glycolaldehyde  (cytosol)
   Genes: 218495.3.peg.732

20. 6-hydroxymethyl-dihydropterin pyrophosphokinase, EC 2.7.6.3
   6-hydroxymethyl dihydropterin + ATP => 6-hydroxymethyl-dihydropterin pyrophosphate + AMP + proton  (cytosol)
   Genes: 218495.3.peg.733

21. dihydropteroate synthase, EC 2.5.1.15
   4-Aminobenzoate + 6-hydroxymethyl-dihydropterin pyrophosphate => Dihydropteroate + Diphosphate  (cytosol)
   Genes: 218495.3.peg.731

22. 5-Formethyltetrahydrofolate Cyclo-Ligase, EC 6.3.3.2
   5-formyltetrahydrofolate(2-) + ATP => ADP + 5,10-Methenyltetrahydrofolate + hydrogenphosphate  (cytosol)
   Genes: g.405.peg.886

23. GTP 7, 8-8, 9-Dihydrolase, EC 3.5.4.16
   GTP + Water => Formamidopyrimidine nucleoside triphosphate  (cytosol)
   Genes: g.405.peg.1629

24. Formamidopyrimidine Nucleoside Triphosphate 7, 8-8, 9-Dihydrolase, EC 3.5.4.16
   Formamidopyrimidine nucleoside triphosphate + Water => 2,5-Diaminopyrimidine nucleoside triphosphate + Formate + proton  (cytosol)
   Genes: g.405.peg.1629

25. GTP 7, 8-8, 9-Dihydrolase, EC 3.5.4.16
   2,5-Diaminopyrimidine nucleoside triphosphate => 2,5-Diamino-6-(5-triphosphoryl-3,4-trihydroxy-2-oxopentyl)- amino-4-oxopyrimidine  (cytosol)
   Genes: g.405.peg.1629

26. 2-Amino-4-Hydroxy-6- (Erythro-1, 2, 3-Trihydroxypropyl) Dihydropteridine Triphosphate 7, 8-8, 9-Dihydrolase, EC 3.5.4.16
   7,8-dihydroneopterin 3-triphosphate(4-) + Water => 2,5-Diamino-6-(5-triphosphoryl-3,4-trihydroxy-2-oxopentyl)- amino-4-oxopyrimidine  (cytosol)
   Genes: g.405.peg.1629

Subsystem: Folate metabolism